Target: Casp6
Organism: Mus musculus (translated from human by orthology)
Identifier: O08738
Protein name: Caspase-6

Regulation collected from pathway and interaction resources:
- Nuak1 (NUAK family SNF1-like kinase 1) inhibits Casp6 [HPRD, PhosphoNetworks, PhosphoPoint, PhosphoSite, REACH, RLIMS-P, SIGNOR, Sparser, dbPTM, iPTMnet, phosphoELM; PMID 15273717, 22433863, 22483120, 24974292, 25343534, 27889207, 33986861]
- Casp3 (Caspase-3) activates Casp6 [ACSN, BioGRID, Cui2007, ELM, HINT, HPRD, InnateDB, Lit-BM-17, SIGNOR, SPIKE, Wang; PMID 8900201, 18723680, 25241761, 9922454, 17899380]
- Casp8 (Caspase-8) activates Casp6 [HINT, HPRD, KEGG, SIGNOR, SPIKE, Wang; PMID 11832478, 12232792, 8962078, 9727491, 18329793]
- Casp9 (Caspase-9) activates (majority of sources) or inhibits Casp6 [CA1, Cui2007, KEGG, Macrophage, Wang; PMID 12097334, 9651578, 14686614, 16521476]
- Lmna (Prelamin-A/C) acts on Casp6 [HPRD, Macrophage; PMID 11953316, 8978814, 16518869]
- Tp53 (Cellular tumor antigen p53) activates Casp6 [SPIKE, Wang; PMID 12089322, 18431400]
- Xiap (E3 ubiquitin-protein ligase XIAP) inhibits Casp6 [HINT, InnateDB, Wang; PMID 15200957, 9545235]
- Prkaa1 (5'-AMP-activated protein kinase catalytic subunit alpha-1) acts on Casp6 [PhosphoSite; PMID 15273717]
- Prkaa2 (5'-AMP-activated protein kinase catalytic subunit alpha-2) acts on Casp6 [PhosphoSite; PMID 15273717]
- Prkcz (Protein kinase C zeta type) acts on Casp6 [HPRD, PhosphoPoint; PMID 11016947]
- Tp73 (Tumor protein p73) activates Casp6 [SPIKE; PMID 19788416]
- Signalling regulators without a cited paper, each activates Casp6: Apaf1, Bdnf, Casp2, Myb, Ngf, Ngfr, Sort1 [Wang]
- Signalling regulators without a cited paper, each inhibits Casp6: Birc2 [Wang]
- Tp53 (Cellular tumor antigen p53) induces transcription of Casp6 [DoRothEA-reviews, ExTRI, GEREDB, DoRothEA confidence A; PMID 12089322, 16391794, 16518869, 18064040, 19897582, 24070868, 18431400]
- Foxo1 (Forkhead box protein O1) induces transcription of Casp6 [TFactS; PMID 15632117]
- Phosphorylation at Ser239 by Nuak1 [SIGNOR; PMID 15273717]
- Binding partners, no direction known: Casp6 [HINT, HuRI, InnateDB, IntAct, Lit-BM-17; PMID 12232792, 19694615, 20890311, 21820899, 21912678, 22433863, 22483120, 22683611, 22891250, 23227217, 24259468, 24419379, 30940883, 37104712, 8900201, 21988832, 25416956, 31515488, 32296183]; Casp7 [Cui2007, Wang]; Chd3 [HPRD, SPIKE; PMID 16169070]; Hspd1 [Cui2007, SPIKE; PMID 16189514]; Mapt [HINT, HPRD; PMID 12888622, 15356202]; Traf1 [HPRD, InnateDB; PMID 11098060]